L-arabinose degradation via L-ribulose in Bombiscardovia coagulans

Class: Carbohydrate degradation. Proteins placed by automatic annotation (unreviewed entries).

Sub-pathway: D-xylulose 5-phosphate from L-arabinose (bacterial route)
Step 1 of 3: L-arabinose isomerase (EC 5.3.1.4). Genes: araA (BOCO_0246, A0A261EVH4)
  beta-L-arabinopyranose = L-ribulose [RHEA:14821]
